Organism: Acanthaster planci. Proteins placed by automatic annotation (unreviewed entries).

Sub-pathway: creatine from L-arginine and glycine
Step 1 of 2: glycine amidinotransferase (EC 2.1.4.1). Genes: LOC110984199 (A0A8B7Z2I3), LOC110985062 (A0A8B7Z9K1)
  L-arginine + glycine = guanidinoacetate + L-ornithine [RHEA:13201]

Not placed at a step:
Other members. Genes: LOC110978082 (A0A8B7Y7B7)

Pathway: creatine biosynthesis (amine and polyamine biosynthesis) in Acanthaster planci.
